MDP0000932292 targets (part 4 of 4)
Malus domestica, PlantRegMap

Method: promoter scan with the factor's binding motif, no further support

Genes with the motif in their promoter, continued:
MDP0000709342, MDP0000474061, MDP0000241200, MDP0000175245, MDP0000846147, MDP0000241955, MDP0000810034, MDP0000327628, MDP0000270739, MDP0000211533, MDP0000154686, MDP0000669078, MDP0000168632, MDP0000141837, MDP0000643975, MDP0000398931, MDP0000722373, MDP0000291802, MDP0000174946, MDP0000271968, MDP0000159111, MDP0000283672, MDP0000320892, MDP0000151457, MDP0000265128,
MDP0000780896, MDP0000176974, MDP0000159559, MDP0000303586, MDP0000581014, MDP0000483301, MDP0000240766, MDP0000294110, MDP0000321062, MDP0000193810, MDP0000269370, MDP0000221602, MDP0000920996, MDP0000869501, MDP0000126728, MDP0000179973, MDP0000233098, MDP0000210355, MDP0000234203, MDP0000262661, MDP0000296702, MDP0000288728, MDP0000141881, MDP0000124102, MDP0000137383,
MDP0000945091, MDP0000824406, MDP0000288267, MDP0000687363, MDP0000303420, MDP0000309197, MDP0000925419, MDP0000167665, MDP0000196435, MDP0000725994, MDP0000322058, MDP0000543092, MDP0000628052, MDP0000786801, MDP0000329228, MDP0000916573, MDP0000336867, MDP0000182487, MDP0000135450, MDP0000908619, MDP0000257671, MDP0000119630, MDP0000194613, MDP0000242150, MDP0000305371,
MDP0000286465, MDP0000248549, MDP0000135982, MDP0000150006, MDP0000190066, MDP0000628580, MDP0000691650, MDP0000628484, MDP0000669927, MDP0000305874, MDP0000894195, MDP0000314716, MDP0000673694, MDP0000274614, MDP0000706762, MDP0000150692, MDP0000879656, MDP0000303527, MDP0000657055, MDP0000293857, MDP0000252149, MDP0000196402, MDP0000306147, MDP0000870113, MDP0000269081,
MDP0000280468, MDP0000250640, MDP0000170568, MDP0000119940, MDP0000140895, MDP0000834996, MDP0000320628, MDP0000174282, MDP0000210504, MDP0000534892, MDP0000239289, MDP0000237955, MDP0000160706, MDP0000134947, MDP0000172471, MDP0000306640, MDP0000272631, MDP0000789845, MDP0000200132, MDP0000089079, MDP0000172095, MDP0000773976, MDP0000777332, MDP0000470237, MDP0000179589,
MDP0000785636, MDP0000359194, MDP0000177575, MDP0000142308, MDP0000255807, MDP0000212803, MDP0000134282, MDP0000288212, MDP0000796252, MDP0000225588, MDP0000649942, MDP0000228065, MDP0000128693, MDP0000318205, MDP0000302445, MDP0000865687, MDP0000312042, MDP0000624572, MDP0000836363, MDP0000302761, MDP0000157642, MDP0000150823, MDP0000903665, MDP0000276319, MDP0000150480,
MDP0000171683, MDP0000185979, MDP0000233460, MDP0000281481, MDP0000315176, MDP0000174334, MDP0000839889, MDP0000608645, MDP0000166195, MDP0000242267, MDP0000241347, MDP0000267123, MDP0000215026, MDP0000308165, MDP0000275503, MDP0000188633, MDP0000235597, MDP0000930760, MDP0000319086, MDP0000376827, MDP0000288891, MDP0000168835, MDP0000300519, MDP0000240539, MDP0000217147,
MDP0000161487, MDP0000691718, MDP0000456821, MDP0000881736, MDP0000500735, MDP0000219488, MDP0000488071, MDP0000136727, MDP0000200231, MDP0000297634, MDP0000258904, MDP0000290504, MDP0000384319, MDP0000217499, MDP0000157034, MDP0000274634, MDP0000362571, MDP0000234552, MDP0000900994, MDP0000252992, MDP0000321763, MDP0000773021, MDP0000275000, MDP0000470984, MDP0000121116,
MDP0000263882, MDP0000149050, MDP0000199343, MDP0000308717, MDP0000210203, MDP0000159765, MDP0000181826, MDP0000866748, MDP0000470064, MDP0000138874, MDP0000315967, MDP0000613982, MDP0000738303, MDP0000120257, MDP0000391811, MDP0000795580, MDP0000358416, MDP0000130659, MDP0000491872, MDP0000125643, MDP0000199983, MDP0000844598, MDP0000268525, MDP0000139664, MDP0000857666,
MDP0000308219, MDP0000469533, MDP0000249034, MDP0000261184, MDP0000788631, MDP0000785691, MDP0000268602, MDP0000186231, MDP0000160107, MDP0000208913, MDP0000169885, MDP0000593502, MDP0000463489, MDP0000327043, MDP0000285569, MDP0000267115, MDP0000427551, MDP0000171672, MDP0000262403, MDP0000309555, MDP0000197818, MDP0000231246, MDP0000193819, MDP0000715361, MDP0000255571,
MDP0000292041, MDP0000142456, MDP0000348003, MDP0000202904, MDP0000172855, MDP0000506346, MDP0000297641, MDP0000220301, MDP0000273436, MDP0000141949, MDP0000137221, MDP0000278433, MDP0000307134, MDP0000278963, MDP0000272848, MDP0000286321, MDP0000222531, MDP0000314776, MDP0000165715, MDP0000582841, MDP0000246926, MDP0000262639, MDP0000126232, MDP0000419619, MDP0000256469,
MDP0000163645, MDP0000218466, MDP0000294836, MDP0000531313, MDP0000621034, MDP0000156586, MDP0000206692, MDP0000903256, MDP0000320196, MDP0000242012, MDP0000895488, MDP0000125452, MDP0000240984, MDP0000312613, MDP0000222098, MDP0000177127, MDP0000266423, MDP0000211002, MDP0000301909, MDP0000155049, MDP0000171645, MDP0000293923, MDP0000326332, MDP0000249114, MDP0000309212,
MDP0000542904, MDP0000173174, MDP0000319030, MDP0000307451, MDP0000229285, MDP0000156354, MDP0000267752, MDP0000269476, MDP0000311594, MDP0000280299, MDP0000311982, MDP0000864748, MDP0000871273, MDP0000132654, MDP0000270937, MDP0000120660, MDP0000711750, MDP0000150186, MDP0000356032, MDP0000228815, MDP0000180284, MDP0000580309, MDP0000231327, MDP0000179520, MDP0000173425,
MDP0000161033, MDP0000122978, MDP0000143222, MDP0000571121, MDP0000883813, MDP0000294033, MDP0000161129, MDP0000412492, MDP0000662097, MDP0000229435, MDP0000359534, MDP0000234487, MDP0000256722, MDP0000175004, MDP0000249932, MDP0000382840, MDP0000277957, MDP0000316389, MDP0000262752, MDP0000156763, MDP0000273484, MDP0000235483, MDP0000127771, MDP0000193605, MDP0000155034,
MDP0000251448, MDP0000268597, MDP0000202473, MDP0000186579, MDP0000140569, MDP0000417686, MDP0000560630, MDP0000369361, MDP0000194053, MDP0000930575, MDP0000306710, MDP0000129860, MDP0000263128, MDP0000194473, MDP0000256668, MDP0000319299, MDP0000148840, MDP0000869624, MDP0000176225, MDP0000208072, MDP0000186511, MDP0000175610, MDP0000493644, MDP0000314158, MDP0000765524,
MDP0000175175, MDP0000137948, MDP0000636177, MDP0000282414, MDP0000171996, MDP0000148083, MDP0000325082, MDP0000169338, MDP0000915616, MDP0000803868, MDP0000631106, MDP0000346260, MDP0000294123, MDP0000255883, MDP0000180730, MDP0000121700, MDP0000317594, MDP0000190470, MDP0000219328, MDP0000288647, MDP0000222318, MDP0000241903, MDP0000288413, MDP0000278959, MDP0000139228,
MDP0000440066, MDP0000297069, MDP0000141448, MDP0000126178, MDP0000254069, MDP0000154214, MDP0000119818, MDP0000258901, MDP0000297007, MDP0000307308, MDP0000158667, MDP0000187088, MDP0000368412, MDP0000147914, MDP0000870970, MDP0000296619, MDP0000241291, MDP0000575125, MDP0000235119, MDP0000275959, MDP0000624964, MDP0000280505, MDP0000246935, MDP0000728603, MDP0000255970,
MDP0000732246, MDP0000151714, MDP0000232923, MDP0000155206, MDP0000246902, MDP0000308222, MDP0000339332, MDP0000224540, MDP0000613872, MDP0000170865, MDP0000495592, MDP0000186366, MDP0000255503, MDP0000281540, MDP0000313267, MDP0000303124, MDP0000231031, MDP0000334305, MDP0000237742, MDP0000178806, MDP0000288926, MDP0000881238, MDP0000132186, MDP0000217917, MDP0000392979,
MDP0000784949, MDP0000364776, MDP0000181324, MDP0000190173, MDP0000123025, MDP0000195583, MDP0000307975, MDP0000366457, MDP0000291916, MDP0000806186, MDP0000150210, MDP0000152232, MDP0000142785, MDP0000287566, MDP0000203274, MDP0000237395, MDP0000361521, MDP0000923127, MDP0000729348, MDP0000856834, MDP0000171689, MDP0000313248, MDP0000467113, MDP0000821721, MDP0000818363,
MDP0000263016, MDP0000242456, MDP0000540243, MDP0000206605, MDP0000196011, MDP0000245747, MDP0000279979, MDP0000157560, MDP0000209004, MDP0000270524, MDP0000448655, MDP0000125821, MDP0000132360, MDP0000277815, MDP0000652004, MDP0000777093, MDP0000619259, MDP0000475741, MDP0000266067, MDP0000315795, MDP0000161398, MDP0000151940, MDP0000802663, MDP0000331623, MDP0000133198,
MDP0000293569, MDP0000891068, MDP0000605270, MDP0000319956, MDP0000714548, MDP0000807780, MDP0000128030, MDP0000146914, MDP0000224635, MDP0000179760, MDP0000169750, MDP0000902642, MDP0000658711, MDP0000181143, MDP0000469520, MDP0000313787, MDP0000285240, MDP0000132346, MDP0000293188, MDP0000175636, MDP0000173749, MDP0000773784, MDP0000167358, MDP0000724757, MDP0000805363,
MDP0000129804, MDP0000169065, MDP0000253085, MDP0000158812, MDP0000177425, MDP0000292187, MDP0000405668, MDP0000865896, MDP0000337954, MDP0000192638, MDP0000157048, MDP0000199262, MDP0000177624, MDP0000217401, MDP0000841913, MDP0000305017, MDP0000155321, MDP0000175066, MDP0000878830, MDP0000243482, MDP0000152552, MDP0000164430, MDP0000122913, MDP0000313394, MDP0000289918,
MDP0000182230, MDP0000173931, MDP0000321984, MDP0000551492, MDP0000243858, MDP0000171453, MDP0000871187, MDP0000127521, MDP0000514418, MDP0000403972, MDP0000273845, MDP0000244133, MDP0000277584, MDP0000659511, MDP0000172879, MDP0000400114, MDP0000208874, MDP0000839828, MDP0000149663, MDP0000144203, MDP0000246810, MDP0000487296, MDP0000264884, MDP0000689012, MDP0000468278,
MDP0000177568, MDP0000812055, MDP0000276777, MDP0000428233, MDP0000319356, MDP0000247173, MDP0000624784, MDP0000319553, MDP0000460433, MDP0000767652, MDP0000573228, MDP0000137403, MDP0000184743, MDP0000767733, MDP0000182036, MDP0000134280, MDP0000299890, MDP0000184848, MDP0000131562, MDP0000152700, MDP0000306653, MDP0000267317, MDP0000173769, MDP0000302701, MDP0000601071,
MDP0000195381, MDP0000256392, MDP0000243946, MDP0000301666, MDP0000321952, MDP0000246502, MDP0000713750, MDP0000682858, MDP0000313525, MDP0000561662, MDP0000929664, MDP0000172376, MDP0000212626, MDP0000523010, MDP0000303387, MDP0000230910, MDP0000278218, MDP0000319957, MDP0000253140, MDP0000474626, MDP0000258114, MDP0000154776, MDP0000529852, MDP0000190525, MDP0000263615,
MDP0000144271, MDP0000198181, MDP0000765592, MDP0000365274, MDP0000911607, MDP0000258980, MDP0000872204, MDP0000274260, MDP0000119699, MDP0000638725, MDP0000174114, MDP0000175649, MDP0000585915, MDP0000218031, MDP0000138035, MDP0000211851, MDP0000139211, MDP0000295851, MDP0000232797, MDP0000228611, MDP0000256171, MDP0000292462, MDP0000306900, MDP0000177416, MDP0000138462,
MDP0000369997, MDP0000737199, MDP0000147045, MDP0000297820, MDP0000870778, MDP0000302120, MDP0000183836, MDP0000499187, MDP0000271281, MDP0000217330, MDP0000167389, MDP0000207359, MDP0000216946, MDP0000238119, MDP0000323356, MDP0000804883, MDP0000951203, MDP0000277822, MDP0000166224, MDP0000825285, MDP0000180676, MDP0000189484, MDP0000196474, MDP0000277859, MDP0000943585,
MDP0000827881, MDP0000174739, MDP0000148136, MDP0000208322, MDP0000255694, MDP0000225524, MDP0000301893, MDP0000172862, MDP0000654951, MDP0000129295, MDP0000314369, MDP0000806017, MDP0000437676, MDP0000147419, MDP0000271048, MDP0000232603, MDP0000120732, MDP0000300100, MDP0000253891, MDP0000174854, MDP0000157111, MDP0000576795, MDP0000145511, MDP0000404660, MDP0000312604,
MDP0000567362, MDP0000268076, MDP0000227143, MDP0000095375, MDP0000747140, MDP0000235930, MDP0000566593, MDP0000239423, MDP0000223153, MDP0000125466, MDP0000843980, MDP0000766771, MDP0000677023, MDP0000262720, MDP0000247014, MDP0000143004, MDP0000270046, MDP0000163852, MDP0000255115, MDP0000325409, MDP0000461691, MDP0000271372, MDP0000608985, MDP0000312578, MDP0000196372,
MDP0000162292, MDP0000914416, MDP0000192603, MDP0000385350, MDP0000124675, MDP0000308706, MDP0000265868, MDP0000283179, MDP0000226112, MDP0000304795, MDP0000176755, MDP0000499467, MDP0000170290, MDP0000358625, MDP0000331808, MDP0000413974, MDP0000050048, MDP0000293754, MDP0000320310, MDP0000281935, MDP0000320690, MDP0000245995, MDP0000785886, MDP0000597773, MDP0000282151,
MDP0000826995, MDP0000167979, MDP0000194672, MDP0000272396, MDP0000211887, MDP0000150749, MDP0000236521, MDP0000140942, MDP0000315705, MDP0000172380, MDP0000723073, MDP0000840072, MDP0000810899, MDP0000341357, MDP0000135662, MDP0000142765, MDP0000146718, MDP0000085889, MDP0000170302, MDP0000190369, MDP0000151011, MDP0000250558, MDP0000373126, MDP0000723168, MDP0000128008,
MDP0000269694, MDP0000288311, MDP0000588798, MDP0000744407, MDP0000276802, MDP0000475073, MDP0000273501, MDP0000361608, MDP0000312626, MDP0000266730, MDP0000321447, MDP0000343876, MDP0000301177, MDP0000350816, MDP0000316633, MDP0000260373, MDP0000168857, MDP0000206889, MDP0000659790, MDP0000180409, MDP0000152807, MDP0000789056, MDP0000392624, MDP0000236328, MDP0000131371,
MDP0000322658, MDP0000534564, MDP0000315417, MDP0000870821, MDP0000140220, MDP0000704111, MDP0000156775, MDP0000263166, MDP0000294124, MDP0000156895, MDP0000213531, MDP0000171170, MDP0000231671, MDP0000320429, MDP0000198407, MDP0000515963, MDP0000572319, MDP0000387155, MDP0000706794, MDP0000183046, MDP0000136805, MDP0000240888, MDP0000273979, MDP0000309749, MDP0000667089,
MDP0000743960, MDP0000143330, MDP0000130707, MDP0000293865, MDP0000653525, MDP0000151526, MDP0000233614, MDP0000198534, MDP0000245016, MDP0000232512, MDP0000211904, MDP0000576650, MDP0000305772, MDP0000903197, MDP0000180764, MDP0000774227, MDP0000943190, MDP0000265007, MDP0000272940, MDP0000138669, MDP0000421222, MDP0000240415, MDP0000163246, MDP0000672760, MDP0000145512,
MDP0000005879, MDP0000449901, MDP0000319434, MDP0000308025, MDP0000193201, MDP0000231826, MDP0000321902, MDP0000599934, MDP0000222938, MDP0000292319, MDP0000340652, MDP0000289042, MDP0000293711, MDP0000258644, MDP0000357718, MDP0000927973, MDP0000138737, MDP0000254571, MDP0000313439, MDP0000243113, MDP0000256492, MDP0000238712, MDP0000312335, MDP0000343239, MDP0000310021,
MDP0000125233, MDP0000520466, MDP0000148535, MDP0000264476, MDP0000272106, MDP0000795091, MDP0000476097, MDP0000450565, MDP0000141595, MDP0000284049, MDP0000400371, MDP0000176263, MDP0000197511, MDP0000880252, MDP0000889159, MDP0000145760, MDP0000248017, MDP0000413509, MDP0000197348, MDP0000737324, MDP0000524438, MDP0000273631, MDP0000203894, MDP0000281888, MDP0000212924,
MDP0000214954, MDP0000259655, MDP0000218640, MDP0000321938, MDP0000140907, MDP0000136708, MDP0000138400, MDP0000167870, MDP0000296747, MDP0000627103, MDP0000234006, MDP0000260981, MDP0000268401, MDP0000282682, MDP0000278904, MDP0000535805, MDP0000205157, MDP0000333348, MDP0000307680, MDP0000270057, MDP0000830099, MDP0000466074, MDP0000534784, MDP0000415972, MDP0000492501,
MDP0000867863, MDP0000935671, MDP0000279193, MDP0000182546, MDP0000226734, MDP0000564492, MDP0000252706, MDP0000211636, MDP0000472974, MDP0000271231, MDP0000160047, MDP0000201655, MDP0000945492, MDP0000261492, MDP0000288637, MDP0000313615, MDP0000418193, MDP0000548560, MDP0000256191, MDP0000197402, MDP0000153546, MDP0000133510, MDP0000449918, MDP0000495887, MDP0000951638,
MDP0000181972, MDP0000188562, MDP0000244230, MDP0000135877, MDP0000194949, MDP0000162763, MDP0000136086, MDP0000357893, MDP0000786385, MDP0000182164, MDP0000202155, MDP0000227277, MDP0000912144, MDP0000265200, MDP0000268909, MDP0000798169, MDP0000277791, MDP0000497086, MDP0000158893, MDP0000120928, MDP0000541235, MDP0000160454, MDP0000257382, MDP0000906077, MDP0000899392,
MDP0000286854, MDP0000881275, MDP0000352025, MDP0000273425, MDP0000290200, MDP0000309565, MDP0000233149, MDP0000786165, MDP0000517262, MDP0000622728, MDP0000306426, MDP0000309136, MDP0000140444, MDP0000306021, MDP0000217467, MDP0000306760, MDP0000279125, MDP0000121309, MDP0000164379, MDP0000123709, MDP0000804361, MDP0000182589, MDP0000135235, MDP0000282064, MDP0000308938,
MDP0000161388, MDP0000162134, MDP0000574604, MDP0000240189, MDP0000211938, MDP0000318900, MDP0000849143, MDP0000279102, MDP0000897676, MDP0000819543, MDP0000348616, MDP0000189952, MDP0000805271, MDP0000296334, MDP0000330474, MDP0000165646, MDP0000153450, MDP0000364657, MDP0000290971, MDP0000309772, MDP0000295593, MDP0000445374, MDP0000399991, MDP0000227405, MDP0000120987,
MDP0000403774, MDP0000161249, MDP0000621365, MDP0000220095, MDP0000120430, MDP0000221154, MDP0000026750, MDP0000186024, MDP0000161677, MDP0000293078, MDP0000504125, MDP0000323911, MDP0000268475, MDP0000781200, MDP0000204933, MDP0000241469, MDP0000739957, MDP0000128464, MDP0000767961, MDP0000368468, MDP0000804970, MDP0000167309, MDP0000168167, MDP0000308852, MDP0000146926,
MDP0000133570, MDP0000152287, MDP0000213481, MDP0000396307, MDP0000123172, MDP0000937952, MDP0000770759, MDP0000596598, MDP0000301135, MDP0000827008, MDP0000181518, MDP0000284063, MDP0000311964, MDP0000491413, MDP0000250239, MDP0000282995, MDP0000197021, MDP0000611070, MDP0000212352, MDP0000898442, MDP0000257634, MDP0000630691, MDP0000219444, MDP0000736994, MDP0000290365,
MDP0000274714, MDP0000293008, MDP0000539804, MDP0000947249, MDP0000119283, MDP0000131572, MDP0000303693, MDP0000274127, MDP0000175549, MDP0000244000, MDP0000065186, MDP0000220873, MDP0000258205, MDP0000225183, MDP0000145525, MDP0000612752, MDP0000136626, MDP0000126962, MDP0000248311, MDP0000261354, MDP0000160831, MDP0000217510, MDP0000184783, MDP0000320467, MDP0000164250,
MDP0000116244, MDP0000320337, MDP0000238683, MDP0000199896, MDP0000315206, MDP0000874982, MDP0000204875, MDP0000194908, MDP0000307957, MDP0000281786, MDP0000232655, MDP0000163094, MDP0000248272, MDP0000216586, MDP0000286646, MDP0000342113, MDP0000181150, MDP0000858842, MDP0000443890, MDP0000285175, MDP0000852479, MDP0000772832, MDP0000190438, MDP0000248694, MDP0000258831,
MDP0000242707, MDP0000270712, MDP0000295604, MDP0000295921, MDP0000132529, MDP0000250871, MDP0000187858, MDP0000722863, MDP0000279463, MDP0000292349, MDP0000156993, MDP0000236656, MDP0000218469, MDP0000303579, MDP0000477371, MDP0000274435, MDP0000767960, MDP0000130254, MDP0000235736, MDP0000655644, MDP0000180189, MDP0000139203, MDP0000150157, MDP0000163242, MDP0000162707,
MDP0000525626, MDP0000213404, MDP0000214822, MDP0000254603, MDP0000434336, MDP0000364206, MDP0000401070, MDP0000150409, MDP0000631089, MDP0000243502, MDP0000236849, MDP0000135084, MDP0000127005, MDP0000277088, MDP0000858266, MDP0000212179, MDP0000291205, MDP0000161424, MDP0000324254, MDP0000271666, MDP0000148377, MDP0000368495, MDP0000278764, MDP0000512400, MDP0000234889,
MDP0000411586, MDP0000157712, MDP0000314667, MDP0000251955, MDP0000161563, MDP0000177051, MDP0000279591, MDP0000899824, MDP0000658055, MDP0000715465, MDP0000359974, MDP0000136240, MDP0000463624, MDP0000302397, MDP0000299828, MDP0000327382, MDP0000134906, MDP0000925984, MDP0000248176, MDP0000303249, MDP0000189718, MDP0000261758, MDP0000154902, MDP0000485007, MDP0000849106,
MDP0000235586, MDP0000319669, MDP0000229381, MDP0000544795, MDP0000256006, MDP0000484847, MDP0000202282, MDP0000174469, MDP0000230489, MDP0000075705, MDP0000939677, MDP0000434539, MDP0000805690, MDP0000252164, MDP0000332471, MDP0000570443, MDP0000619969, MDP0000121243, MDP0000144551, MDP0000160541, MDP0000133527, MDP0000314364, MDP0000302858, MDP0000374252, MDP0000286665,
MDP0000121840, MDP0000730072, MDP0000167288, MDP0000881763, MDP0000923290, MDP0000231257, MDP0000120063, MDP0000125038, MDP0000279943, MDP0000196937, MDP0000178814, MDP0000143488, MDP0000190237, MDP0000265760, MDP0000722300, MDP0000224169, MDP0000189838, MDP0000220074, MDP0000203241, MDP0000832119, MDP0000259631, MDP0000168545, MDP0000269865, MDP0000263654, MDP0000551760,
MDP0000295277, MDP0000210968, MDP0000949385, MDP0000557282, MDP0000950559, MDP0000138890, MDP0000343192, MDP0000254058, MDP0000651905, MDP0000322139, MDP0000181923, MDP0000744216, MDP0000599805, MDP0000804605, MDP0000207160, MDP0000786039, MDP0000198920, MDP0000264119, MDP0000301533, MDP0000227189, MDP0000131913, MDP0000951463, MDP0000214924, MDP0000431203, MDP0000179083,
MDP0000235230, MDP0000247100, MDP0000361449, MDP0000153855, MDP0000061330, MDP0000269701, MDP0000727426, MDP0000457070, MDP0000186576, MDP0000224390, MDP0000263295, MDP0000237398, MDP0000148564, MDP0000842151, MDP0000175246, MDP0000307833, MDP0000321077, MDP0000202292, MDP0000216208, MDP0000225995, MDP0000552120, MDP0000136194, MDP0000254861, MDP0000292272, MDP0000322133,
MDP0000306580, MDP0000530903, MDP0000865084, MDP0000861303, MDP0000899508, MDP0000161440, MDP0000269890, MDP0000485866, MDP0000133779, MDP0000207745, MDP0000333250, MDP0000234849, MDP0000162465, MDP0000793752, MDP0000124943, MDP0000254562, MDP0000665604, MDP0000239288, MDP0000279936, MDP0000320319, MDP0000730224, MDP0000250257, MDP0000176550, MDP0000461884, MDP0000322303,
MDP0000231643, MDP0000146979, MDP0000820780, MDP0000131368, MDP0000149124, MDP0000254224, MDP0000129053, MDP0000306673, MDP0000063945, MDP0000248409, MDP0000211422, MDP0000006177, MDP0000286271, MDP0000840497, MDP0000608720, MDP0000922723, MDP0000551496, MDP0000901315, MDP0000813995, MDP0000167378, MDP0000221675, MDP0000010661, MDP0000283994, MDP0000532243, MDP0000262685,
MDP0000176574, MDP0000157879, MDP0000213686, MDP0000267886, MDP0000218018, MDP0000156988, MDP0000929496, MDP0000792536, MDP0000398639, MDP0000874419, MDP0000195013, MDP0000311929, MDP0000034798, MDP0000265378, MDP0000870123, MDP0000896804, MDP0000119904, MDP0000189794, MDP0000296812, MDP0000186226, MDP0000527034, MDP0000137266, MDP0000259138, MDP0000202700, MDP0000804510,
MDP0000166302, MDP0000218979, MDP0000300955, MDP0000203112, MDP0000308523, MDP0000307175, MDP0000248299, MDP0000257937, MDP0000184044, MDP0000289008, MDP0000258332, MDP0000134352, MDP0000254255, MDP0000036388, MDP0000648408, MDP0000149850, MDP0000154812, MDP0000322637, MDP0000289195, MDP0000866638, MDP0000795548, MDP0000302650, MDP0000163924, MDP0000320551, MDP0000258080,
MDP0000320707, MDP0000483979, MDP0000256464, MDP0000178921, MDP0000256414, MDP0000262998, MDP0000621107, MDP0000237000, MDP0000850193, MDP0000251447, MDP0000242235, MDP0000785513, MDP0000697407, MDP0000495754, MDP0000248808, MDP0000253475, MDP0000258100, MDP0000297333, MDP0000548690, MDP0000250672, MDP0000333282, MDP0000184106, MDP0000215635, MDP0000235213, MDP0000183375,
MDP0000173446, MDP0000464944, MDP0000293128, MDP0000157946, MDP0000186423, MDP0000243873, MDP0000121625, MDP0000321880, MDP0000602139, MDP0000688038, MDP0000334191, MDP0000286396, MDP0000130368, MDP0000855921, MDP0000448625, MDP0000231538, MDP0000597190, MDP0000820525, MDP0000199698, MDP0000195769, MDP0000312090, MDP0000775188, MDP0000202291, MDP0000152400, MDP0000549178,
MDP0000128263, MDP0000234123, MDP0000427366, MDP0000281154, MDP0000465844, MDP0000197070, MDP0000131972, MDP0000311911, MDP0000853319, MDP0000300617, MDP0000213448, MDP0000490200, MDP0000180879, MDP0000160117, MDP0000592944, MDP0000040259, MDP0000803342, MDP0000225993, MDP0000252634, MDP0000555883, MDP0000136601, MDP0000267682, MDP0000226841, MDP0000159973, MDP0000196986,
MDP0000243529, MDP0000164562, MDP0000833178, MDP0000824430, MDP0000259940, MDP0000172607, MDP0000241444, MDP0000260375, MDP0000228549, MDP0000853654, MDP0000278185, MDP0000156620, MDP0000318130, MDP0000234244, MDP0000220731, MDP0000142682, MDP0000297521, MDP0000191584, MDP0000230111, MDP0000283089, MDP0000205955, MDP0000313998, MDP0000264521, MDP0000283985, MDP0000288146,
MDP0000613143, MDP0000215920, MDP0000686137, MDP0000144474, MDP0000921615, MDP0000311284, MDP0000124674, MDP0000135668, MDP0000624780, MDP0000259542, MDP0000474647, MDP0000322496, MDP0000925092, MDP0000149274, MDP0000331509, MDP0000162579, MDP0000173505, MDP0000125673, MDP0000206910, MDP0000749149, MDP0000266343, MDP0000321670, MDP0000237850, MDP0000138852, MDP0000462161,
MDP0000056935, MDP0000601974, MDP0000802413, MDP0000269963, MDP0000179306, MDP0000286391, MDP0000325411, MDP0000144846, MDP0000674514, MDP0000162529, MDP0000191299, MDP0000243995, MDP0000125572, MDP0000255796, MDP0000256797, MDP0000547266, MDP0000751362, MDP0000152290, MDP0000584537, MDP0000333421, MDP0000667654, MDP0000172148, MDP0000573665, MDP0000733468, MDP0000843137,
MDP0000170189, MDP0000260423, MDP0000435744, MDP0000918472, MDP0000233502, MDP0000504126, MDP0000174161, MDP0000321512, MDP0000203999, MDP0000298110, MDP0000278259, MDP0000158598, MDP0000238521, MDP0000294810, MDP0000210295, MDP0000402214, MDP0000197694, MDP0000264409, MDP0000123429, MDP0000416255, MDP0000196554, MDP0000296712, MDP0000949917, MDP0000155207, MDP0000167308,
MDP0000829438, MDP0000217860, MDP0000213154, MDP0000265911, MDP0000291588, MDP0000311705, MDP0000422279, MDP0000147485, MDP0000143633, MDP0000714834, MDP0000746063, MDP0000320110, MDP0000781486, MDP0000161987, MDP0000849489, MDP0000118943, MDP0000772598, MDP0000304816, MDP0000083035, MDP0000591990, MDP0000306173, MDP0000279093, MDP0000280421, MDP0000282760, MDP0000717044,
MDP0000688642, MDP0000767216, MDP0000131873, MDP0000250954, MDP0000488113, MDP0000761538, MDP0000139962, MDP0000529682, MDP0000232281, MDP0000234344, MDP0000909890, MDP0000609019, MDP0000172456, MDP0000254288, MDP0000396622, MDP0000213946, MDP0000921891, MDP0000152490, MDP0000252171, MDP0000222975, MDP0000199325, MDP0000198012, MDP0000702717, MDP0000321030, MDP0000383765,
MDP0000902638, MDP0000949677, MDP0000501168, MDP0000740648, MDP0000556306, MDP0000127498, MDP0000292221, MDP0000224588, MDP0000162731, MDP0000252254, MDP0000439832, MDP0000342589, MDP0000275177, MDP0000152705, MDP0000464598, MDP0000361347, MDP0000158888, MDP0000245553, MDP0000859983, MDP0000257797, MDP0000192364, MDP0000253466, MDP0000286762, MDP0000236720, MDP0000825506,
MDP0000758919, MDP0000179251, MDP0000274905, MDP0000303750, MDP0000214795, MDP0000844082, MDP0000216267, MDP0000314116, MDP0000139362, MDP0000231147, MDP0000882090, MDP0000337138, MDP0000206276, MDP0000145216, MDP0000134418, MDP0000344243, MDP0000648250, MDP0000157397, MDP0000481314, MDP0000139585, MDP0000310289, MDP0000244424, MDP0000794077, MDP0000944977, MDP0000188873,
MDP0000452016, MDP0000881442, MDP0000142937, MDP0000164790, MDP0000265214, MDP0000193908, MDP0000237978, MDP0000714762, MDP0000302661, MDP0000295540, MDP0000238401, MDP0000211600, MDP0000171724, MDP0000142188, MDP0000184002, MDP0000179749, MDP0000295072, MDP0000182032, MDP0000261159, MDP0000242411, MDP0000206263, MDP0000710522, MDP0000232111, MDP0000293828, MDP0000161194,
MDP0000240557, MDP0000765902, MDP0000121575, MDP0000682256, MDP0000130267, MDP0000785871, MDP0000312875, MDP0000875636, MDP0000566450, MDP0000919733, MDP0000192236, MDP0000273754, MDP0000143659, MDP0000205102, MDP0000199997, MDP0000240624, MDP0000125777, MDP0000274473, MDP0000201853, MDP0000183060, MDP0000145663, MDP0000280170, MDP0000282589, MDP0000263703, MDP0000253709,
MDP0000220114, MDP0000840152, MDP0000270966, MDP0000131323, MDP0000173395, MDP0000197416, MDP0000353059, MDP0000251967, MDP0000940113, MDP0000734117, MDP0000820365, MDP0000601364, MDP0000581661, MDP0000231417, MDP0000200224, MDP0000786166, MDP0000178270, MDP0000361657, MDP0000480299, MDP0000291734, MDP0000235111, MDP0000140282, MDP0000233405, MDP0000226223, MDP0000175650,
MDP0000901798, MDP0000397164, MDP0000230390
